A KEGG organism pathway
Organism: Boleophthalmus pectinirostris (great blue-spotted mudskipper) (Eukaryotes > Animals > Fishes > other Teleostei)
The steps and any description are KEGG's general ones. This genome's genes are matched to them by orthology.

[Interactions and regulation (reference wiring, genes placed by orthology)]
110166826 [CDH1]/110170962 [CDH1]/110174808 [CDH1] activates 110167535 [CTNNB1].
110167535 [CTNNB1] is linked to ctnna1/ctnna2 and arhgap10 (relation type not given).
arhgap10 activates actb1/actb2.
cbl/110174966 [CBL] ubiquitinates met.
met phosphorylates gab1.
gab1 activates pik3r1 group (pik3r1, pik3r2, pik3cb, pik3cd, 110165671 [PIK3R1_2_3], 110167868 [PIK3R1_2_3], 110170692 [PIK3R1_2_3], 110173441 [PIK3R1_2_3], 110160467 [PIK3CA_B_D], 110173447 [PIK3CA_B_D], 110174559 [PIK3CA_B_D]) and crk/crkl.
pik3r1 group activates cdc42l group (cdc42l, 110162640 [CDC42], 110162650 [CDC42], 110162729 [CDC42], 110163189 [CDC42], 110164792 [CDC42], 110165818 [CDC42]).
crk/crkl activates dock1/110169990 [DOCK1].
dock1/110169990 [DOCK1] activates rac1a.
rac1a activates wasf1/wasf2.
wasf1/wasf2 activates actr2 group (actr2, actr3, arpc5b, arpc3, arpc2, zgc:101810, 110170824 [ACTR3], 110155711 [ARPC5], 110171161 [ARPC4], 110158262 [ARPC1A_B], zgc:86896).
actr2 group activates actb1/actb2.
src/110155848 [SRC]/110163502 [SRC] activates cttn/hcls1 and ptk2/110168868 [PTK2].
cttn/hcls1 activates dnm3a group (dnm3a, dnm1a, dnm3b, dnm2a, 110169246 [DNM1_3], 110166238 [DNM2]).
ptk2/110168868 [PTK2] activates bcar1.
bcar1 phosphorylates pxn/110172051 [PXN].
pxn/110172051 [PXN] activates actb1/actb2.
fn1a/fn1b activates itga5/itgb1a/110165784 [ITGA5].
itga5/itgb1a/110165784 [ITGA5] activates ilk/110172714 [ILK].
ilk/110172714 [ILK] phosphorylates pxn/110172051 [PXN].
arhgef26 activates rhogd.
rhogd activates elmo1/elmo2/elmo3.
elmo1/elmo2/elmo3 activates dock1/110169990 [DOCK1].
vclb/110157168 [VCL] activates actb1/actb2.

[Genes]
pik3cb (110153584): phosphatidylinositol 4,5-bisphosphate 3-kinase catalytic subunit beta isoform [K00922; EC 2.7.1.153]
110160467: phosphatidylinositol 4,5-bisphosphate 3-kinase catalytic subunit alpha isoform-like [K00922; EC 2.7.1.153]
pik3cd (110164593): LOW QUALITY PROTEIN: phosphatidylinositol 4,5-bisphosphate 3-kinase catalytic subunit delta isoform [K00922; EC 2.7.1.153]
110173447: phosphatidylinositol 4,5-bisphosphate 3-kinase catalytic subunit alpha isoform [K00922; EC 2.7.1.153]
110174559: LOW QUALITY PROTEIN: phosphatidylinositol 4,5-bisphosphate 3-kinase catalytic subunit alpha isoform-like [K00922; EC 2.7.1.153]
dnm3a (110154845): dynamin-3 [K01528; EC 3.6.5.5]
dnm1a (110160459): dynamin-1 [K01528; EC 3.6.5.5]
110169246: dynamin-1 [K01528; EC 3.6.5.5]
dnm3b (110173550): dynamin-3-like [K01528; EC 3.6.5.5]
110167535: catenin beta-1-like [K02105]
pik3r1 (110157584): phosphatidylinositol 3-kinase regulatory subunit alpha-like [K02649]
110165671: phosphatidylinositol 3-kinase regulatory subunit gamma-like [K02649]
110167868: phosphatidylinositol 3-kinase regulatory subunit gamma-like [K02649]
110170692: phosphatidylinositol 3-kinase regulatory subunit alpha-like isoform X1 [K02649]
110173441: phosphatidylinositol 3-kinase regulatory subunit gamma-like [K02649]
pik3r2 (110174798): phosphatidylinositol 3-kinase regulatory subunit gamma-like [K02649]
rac1a (110159668): ras-related C3 botulinum toxin substrate 1 [K04392]
110162640: cell division control protein 42 homolog [K04393]
110162650: cell division control protein 42 homolog isoform X1 [K04393]
110162729: cell division control protein 42 homolog [K04393]
cdc42l (110163112): cell division control protein 42 homolog [K04393]
110163189: cell division control protein 42 homolog [K04393]
110164792: cell division control protein 42 homolog isoform X1 [K04393]
110165818: cell division control protein 42 homolog [K04393]
crk (110160359): adapter molecule crk [K04438]
crkl (110166352): crk-like protein [K04438]
clta (110166145): clathrin light chain A [K04644]
cltb (110162757): clathrin light chain B [K04645]
cltcl1 (110156658): clathrin heavy chain 1-like [K04646]
cbl (110154105): E3 ubiquitin-protein ligase CBL [K04707; EC 2.3.2.27]
110174966: E3 ubiquitin-protein ligase CBL-like [K04707; EC 2.3.2.27]
met (110155115): hepatocyte growth factor receptor [K05099; EC 2.7.10.1]
110166826: B-cadherin-like [K05689]
110170962: B-cadherin-like [K05689]
110174808: cadherin-1-like [K05689]
ctnna1 (110162423): catenin alpha [K05691]
ctnna2 (110165325): catenin alpha [K05691]
actb1 (110153521): actin, cytoplasmic 1 [K05692]
actb2 (110162397): actin, cytoplasmic 1 isoform X1 [K05692]
110157168: vinculin-like [K05700]
vclb (110160419): vinculin [K05700]
src (110154038): proto-oncogene tyrosine-protein kinase Src [K05704; EC 2.7.10.2]
110155848: proto-oncogene tyrosine-protein kinase Src-like [K05704; EC 2.7.10.2]
110163502: uncharacterized protein LOC110163502 [K05704; EC 2.7.10.2]
fn1a (110156167): fibronectin-like isoform X1 [K05717]
fn1b (110172841): fibronectin-like isoform X1 [K05717]
itgb1a (110165515): integrin beta-1 [K05719]
110168868: focal adhesion kinase 1-like [K05725; EC 2.7.10.2]
ptk2 (110171400): LOW QUALITY PROTEIN: focal adhesion kinase 1 [K05725; EC 2.7.10.2]
bcar1 (110169470): breast cancer anti-estrogen resistance protein 1 [K05726]
wasf2 (110167344): WAS protein family, member 2 [K05748]
wasf1 (110153709): WAS protein family, member 1 [K05753]
110155711: actin related protein 2/3 complex, subunit 5 [K05754]
arpc5b (110167952): actin related protein 2/3 complex, subunit 5 [K05754]
110171161: actin-related protein 2/3 complex subunit 4-like [K05755]
arpc3 (110174189): actin related protein 2/3 complex, subunit 3 [K05756]
110158262: actin-related protein 2/3 complex subunit 1B-like [K05757]
zgc:86896 (110161159): actin-related protein 2/3 complex subunit 1A-like isoform X1 [K05757]
arpc2 (110153185): actin related protein 2/3 complex, subunit 2 [K05758]
pxn (110163361): LOW QUALITY PROTEIN: paxillin [K05760]
110172051: paxillin-like [K05760]
cttn (110158168): cortactin [K06106]
hcls1 (110161490): cortactin [K06106]
ilk (110158408): integrin-linked protein kinase-like isoform X1 [K06272; EC 2.7.11.1]
110172714: integrin-linked protein kinase [K06272; EC 2.7.11.1]
cav1 (110155119): caveolin-1-like [K06278]
shc1 (110162980): SHC-transforming protein 1 isoform X1 [K06279]
shc4 (110173049): SHC-transforming protein 4 [K06279]
itga5 (110164578): integrin alpha-5-like [K06484]
110165784: integrin alpha-5-like [K06484]
rhogd (110162687): Ras homolog gene family, member G [K07863]
gab1 (110156233): GRB2-associated-binding protein 1 [K09593]
elmo1 (110167314): engulfment and cell motility protein 1 [K12366]
cav3 (110168681): caveolin 3 [K12959]
110168752: caveolin 3 [K12959]
110169990: dedicator of cytokinesis protein 1-like [K13708]
dock1 (110174602): dedicator of cytokinesis protein 1-like [K13708]
mad2l2 (110158007): mitotic spindle assembly checkpoint protein MAD2B [K13728]
arhgap10 (110165486): Rho GTPase-activating protein 10 [K13736]
cd2ap (110155114): CD2-associated protein [K13738]
arhgef26 (110163550): Rho guanine nucleotide exchange factor 26 [K13744]
110163750: septin-8-A-like [K16939]
septin2 (110153354): septin-2 isoform X1 [K16942]
zgc:63587 (110175238): septin-2A [K16942]
actr2 (110156804): actin-related protein 2 [K17260]
zgc:101810 (110170710): actin-related protein 2 [K17260]
shc2 (110167820): SHC-transforming protein 2 isoform X1 [K17447]
shc3 (110160455): SHC-transforming protein 3-like [K17448]
actr3 (110165171): actin-related protein 3 [K18584]
110170824: actin-related protein 3 [K18584]
elmo2 (110171291): engulfment and cell motility protein 2 [K18985]
elmo3 (110169330): engulfment and cell motility protein 3 [K19241]
110166238: dynamin-2-like [K23484; EC 3.6.5.5]
dnm2a (110167541): dynamin-2 isoform X1 [K23484; EC 3.6.5.5]

Name of this pathway: Bacterial invasion of epithelial cells - Boleophthalmus pectinirostris (great blue-spotted mudskipper)
KEGG pathway bpec05100
Class: Human Diseases > Infectious disease: bacterial
